EMBL GEMs Pseudoalteromonas ruthenica CP76: Aromatic Compounds Degradation, B Ketoadipate pathway
Organism: Pseudoalteromonas ruthenica CP76
3 reactions and 1 gene.
The model file names no subsystems; reactions are grouped by the subsystem or pathway that their identifiers have in BiGG, VMH, KEGG or MetaCyc, so a group may be only a fragment of its pathway.

1. 3-oxoadipate enol-lactone hydrolase (OXOAEL), EC 3.1.1.24
   H2O + 5-Oxo-4,5-dihydrofuran-2-acetate => H+ + 3-Oxoadipate  (cytosol)
   Genes: WP_026111344.1

2. Protocatechuate 3 4 dioxygenase (PCADYOX), EC 1.13.11.3
   O2 + 3,4-Dihydroxybenzoate => 2 H+ + Cis,cis-Butadiene-1,2,4-tricarboxylate  (cytosol)

3. MUCCY kt (MUCCY_kt), EC 5.5.1.2
   H+ + Cis,cis-Butadiene-1,2,4-tricarboxylate => 4-Carboxymuconolactone  (cytosol)